Organism: Phytophthora ramorum. Proteins placed by automatic annotation (unreviewed entries).

Member: glycine hydroxymethyltransferase (EC 2.1.2.1). Genes: Phyra71511 (H3G967), Phyra77964 (H3GN18)
  (6R)-5,10-methylene-5,6,7,8-tetrahydrofolate + glycine + H2O = (6S)-5,6,7,8-tetrahydrofolate + L-serine [RHEA:15481]
Member: formate--tetrahydrofolate ligase (EC 6.3.4.3). Genes: Phyra71044 (H3G862)
  (6S)-5,6,7,8-tetrahydrofolate + formate + ATP = (6R)-10-formyltetrahydrofolate + ADP + phosphate [RHEA:20221]
Other members. Genes: Phyra71699 (H3G9J6), Phyra72090 (H3GAC2)

Pathway: tetrahydrofolate interconversion (one-carbon metabolism) in Phytophthora ramorum.
